L-glutamate biosynthesis via GLT pathway in Fusarium globosum

Class: Amino-acid biosynthesis. Proteins placed by automatic annotation (unreviewed entries).

Sub-pathway: L-glutamate from 2-oxoglutarate and L-glutamine (NAD(+) route)
Step 1 of 1: glutamate synthase (NADH) (EC 1.4.1.14). Genes: FGLOB1_14231 (A0A8H5XIE5)
  2 L-glutamate + NAD(+) = L-glutamine + 2-oxoglutarate + NADH + H(+) [RHEA:13753]
